One subsystem of 10093 (GEMsforTrophicLevels), a genome-scale metabolic model of Mus pahari: 32 reactions and 12 genes.

1. HMR_1848, EC 6.2.1.7
   AMP + choloyl-CoA + PPi ⇌ ATP + cholate + CoA  (endoplasmic reticulum)
   Genes: Slc27a5 [MGP_PahariEiJ_G0021058] or Slc27a2 [MGP_PahariEiJ_G0025684]
   Evidence: PMID 10749848, 10884298, 438652

2. HMR_1875
   cholate [extracellular] + GSH [cytosol] + HCO3- [cytosol] ⇌ cholate [cytosol] + GSH [extracellular] + HCO3- [extracellular]
   Genes: Slc7a9 [MGP_PahariEiJ_G0012820]
   Evidence: PMID 11076394, 11076396, 14579113

3. HMR_1880
   cholate [extracellular] + glutathionyl-leukotriene C4 [cytosol] + HCO3- [cytosol] ⇌ cholate [cytosol] + glutathionyl-leukotriene C4 [extracellular] + HCO3- [extracellular]
   Genes: Slc7a9 [MGP_PahariEiJ_G0012820]
   Evidence: PMID 11076394, 11076396, 14579113

4. HMR_1881
   cholate [extracellular] + HCO3- [cytosol] + S-glutathionyl-2-4-dinitrobenzene [cytosol] ⇌ cholate [cytosol] + HCO3- [extracellular] + S-glutathionyl-2-4-dinitrobenzene [extracellular]
   Genes: Slc7a9 [MGP_PahariEiJ_G0012820]
   Evidence: PMID 11076394, 11076396, 14579113

5. HMR_1882
   cholate [extracellular] + HCO3- [cytosol] + S-glutathionyl-ethacrynic acid [cytosol] ⇌ cholate [cytosol] + HCO3- [extracellular] + S-glutathionyl-ethacrynic acid [extracellular]
   Genes: Slc7a9 [MGP_PahariEiJ_G0012820]
   Evidence: PMID 11076394, 11076396, 14579113

6. HMR_1876
   glycocholate [extracellular] + GSH [cytosol] + HCO3- [cytosol] ⇌ glycocholate [cytosol] + GSH [extracellular] + HCO3- [extracellular]
   Genes: Slc7a9 [MGP_PahariEiJ_G0012820]
   Evidence: PMID 11076394, 11076396, 14579113

7. HMR_1868
   ATP [cytosol] + glycocholate [cytosol] + H2O [cytosol] → ADP [cytosol] + glycocholate [extracellular] + H+ [cytosol] + Pi [cytosol]
   Genes: Slc51b [MGP_PahariEiJ_G0015226] or Slc51a [MGP_PahariEiJ_G0016377] or Abcc3 [MGP_PahariEiJ_G0018110] or Abcb11 [MGP_PahariEiJ_G0025071] or Abcc4 [MGP_PahariEiJ_G0030611]
   Evidence: PMID 12663868, 17404808, 11076396

8. HMR_1862
   glycocholate [extracellular] + Na+ [extracellular] → glycocholate [cytosol] + Na+ [cytosol]
   Genes: Slc10a2 [MGP_PahariEiJ_G0021265] or Slc10a1 [MGP_PahariEiJ_G0029660]
   Evidence: PMID 15297262

9. HMR_1883
   glutathionyl-leukotriene C4 [cytosol] + glycocholate [extracellular] + HCO3- [cytosol] ⇌ glutathionyl-leukotriene C4 [extracellular] + glycocholate [cytosol] + HCO3- [extracellular]
   Genes: Slc7a9 [MGP_PahariEiJ_G0012820]
   Evidence: PMID 11076394, 11076396, 14579113

10. HMR_1886
   chenodiol [extracellular] + glutathionyl-leukotriene C4 [cytosol] + HCO3- [cytosol] ⇌ chenodiol [cytosol] + glutathionyl-leukotriene C4 [extracellular] + HCO3- [extracellular]
   Genes: Slc7a9 [MGP_PahariEiJ_G0012820]
   Evidence: PMID 11076394, 11076396, 14579113

11. HMR_1853
   ATP [cytosol] + chenodiol [cytosol] + H2O [cytosol] → ADP [cytosol] + chenodiol [extracellular] + H+ [cytosol] + Pi [cytosol]
   Genes: Abcc2 [MGP_PahariEiJ_G0014476] or Abcc1 [MGP_PahariEiJ_G0016186]
   Evidence: PMID 14716480, 15209530, 15297262

12. HMR_1864
   chenodiol [extracellular] + 2 Na+ [extracellular] → chenodiol [cytosol] + 2 Na+ [cytosol]
   Genes: Slc10a2 [MGP_PahariEiJ_G0021265] or Slc10a1 [MGP_PahariEiJ_G0029660]
   Evidence: PMID 11076396, 11819755, 17404808, 6384004

13. HMR_1887
   chenodiol [extracellular] + HCO3- [cytosol] + S-glutathionyl-2-4-dinitrobenzene [cytosol] ⇌ chenodiol [cytosol] + HCO3- [extracellular] + S-glutathionyl-2-4-dinitrobenzene [extracellular]
   Genes: Slc7a9 [MGP_PahariEiJ_G0012820]
   Evidence: PMID 11076394, 11076396, 14579113

14. HMR_1888
   chenodiol [extracellular] + HCO3- [cytosol] + S-glutathionyl-ethacrynic acid [cytosol] ⇌ chenodiol [cytosol] + HCO3- [extracellular] + S-glutathionyl-ethacrynic acid [extracellular]
   Genes: Slc7a9 [MGP_PahariEiJ_G0012820]
   Evidence: PMID 11076394, 11076396, 14579113

15. HMR_1877
   GSH [cytosol] + HCO3- [cytosol] + taurocholate [extracellular] ⇌ GSH [extracellular] + HCO3- [extracellular] + taurocholate [cytosol]
   Genes: Slc7a9 [MGP_PahariEiJ_G0012820]
   Evidence: PMID 11076394, 11076396, 14579113

16. HMR_1879
   GSH [cytosol] + HCO3- [cytosol] + taurochenodeoxycholate [extracellular] ⇌ GSH [extracellular] + HCO3- [extracellular] + taurochenodeoxycholate [cytosol]
   Genes: Slc7a9 [MGP_PahariEiJ_G0012820]
   Evidence: PMID 11076394, 11076396, 14579113

17. HMR_1884
   glycocholate [extracellular] + HCO3- [cytosol] + S-glutathionyl-2-4-dinitrobenzene [cytosol] ⇌ glycocholate [cytosol] + HCO3- [extracellular] + S-glutathionyl-2-4-dinitrobenzene [extracellular]
   Genes: Slc7a9 [MGP_PahariEiJ_G0012820]
   Evidence: PMID 11076394, 11076396, 14579113

18. HMR_1885
   glycocholate [extracellular] + HCO3- [cytosol] + S-glutathionyl-ethacrynic acid [cytosol] ⇌ glycocholate [cytosol] + HCO3- [extracellular] + S-glutathionyl-ethacrynic acid [extracellular]
   Genes: Slc7a9 [MGP_PahariEiJ_G0012820]
   Evidence: PMID 11076394, 11076396, 14579113

19. HMR_1889
   glutathionyl-leukotriene C4 [cytosol] + HCO3- [cytosol] + taurocholate [extracellular] ⇌ glutathionyl-leukotriene C4 [extracellular] + HCO3- [extracellular] + taurocholate [cytosol]
   Genes: Slc7a9 [MGP_PahariEiJ_G0012820]
   Evidence: PMID 11076394, 11076396, 14579113

20. HMR_1892
   glutathionyl-leukotriene C4 [cytosol] + HCO3- [cytosol] + taurochenodeoxycholate [extracellular] ⇌ glutathionyl-leukotriene C4 [extracellular] + HCO3- [extracellular] + taurochenodeoxycholate [cytosol]
   Genes: Slc7a9 [MGP_PahariEiJ_G0012820]
   Evidence: PMID 11076394, 11076396, 14579113

21. HMR_1890
   HCO3- [cytosol] + S-glutathionyl-2-4-dinitrobenzene [cytosol] + taurocholate [extracellular] ⇌ HCO3- [extracellular] + S-glutathionyl-2-4-dinitrobenzene [extracellular] + taurocholate [cytosol]
   Genes: Slc7a9 [MGP_PahariEiJ_G0012820]
   Evidence: PMID 11076394, 11076396, 14579113

22. HMR_1891
   HCO3- [cytosol] + S-glutathionyl-ethacrynic acid [cytosol] + taurocholate [extracellular] ⇌ HCO3- [extracellular] + S-glutathionyl-ethacrynic acid [extracellular] + taurocholate [cytosol]
   Genes: Slc7a9 [MGP_PahariEiJ_G0012820]
   Evidence: PMID 11076394, 11076396, 14579113

23. HMR_1893
   HCO3- [cytosol] + S-glutathionyl-2-4-dinitrobenzene [cytosol] + taurochenodeoxycholate [extracellular] ⇌ HCO3- [extracellular] + S-glutathionyl-2-4-dinitrobenzene [extracellular] + taurochenodeoxycholate [cytosol]
   Genes: Slc7a9 [MGP_PahariEiJ_G0012820]
   Evidence: PMID 11076394, 11076396, 14579113

24. HMR_1894
   HCO3- [cytosol] + S-glutathionyl-ethacrynic acid [cytosol] + taurochenodeoxycholate [extracellular] ⇌ HCO3- [extracellular] + S-glutathionyl-ethacrynic acid [extracellular] + taurochenodeoxycholate [cytosol]
   Genes: Slc7a9 [MGP_PahariEiJ_G0012820]
   Evidence: PMID 11076394, 11076396, 14579113

25. HMR_1872
   ATP [cytosol] + H2O [cytosol] + taurochenodeoxycholate [cytosol] → ADP [cytosol] + H+ [cytosol] + Pi [cytosol] + taurochenodeoxycholate [extracellular]
   Genes: Slc51b [MGP_PahariEiJ_G0015226] or Abcc1 [MGP_PahariEiJ_G0016186] or Slc51a [MGP_PahariEiJ_G0016377] or Abcc3 [MGP_PahariEiJ_G0018110] or Abcb11 [MGP_PahariEiJ_G0025071] or Abcc4 [MGP_PahariEiJ_G0030611]
   Evidence: PMID 12663868, 17404808, 11076396

26. HMR_1866
   2 Na+ [extracellular] + taurochenodeoxycholate [extracellular] → 2 Na+ [cytosol] + taurochenodeoxycholate [cytosol]
   Genes: Slc10a2 [MGP_PahariEiJ_G0021265] or Slc10a1 [MGP_PahariEiJ_G0029660]
   Evidence: PMID 11076396, 11819755, 17404808, 6384004

27. HMR_1870
   ATP [cytosol] + H2O [cytosol] + taurocholate [cytosol] → ADP [cytosol] + H+ [cytosol] + Pi [cytosol] + taurocholate [extracellular]
   Genes: Slc51b [MGP_PahariEiJ_G0015226] or Slc51a [MGP_PahariEiJ_G0016377] or Abcc3 [MGP_PahariEiJ_G0018110] or Abcb11 [MGP_PahariEiJ_G0025071] or Abcc4 [MGP_PahariEiJ_G0030611]
   Evidence: PMID 12663868, 17404808, 11076396

28. HMR_1865
   2 Na+ [extracellular] + taurocholate [extracellular] → 2 Na+ [cytosol] + taurocholate [cytosol]
   Genes: Slc10a2 [MGP_PahariEiJ_G0021265] or Slc10a1 [MGP_PahariEiJ_G0029660]
   Evidence: PMID 11076396, 11819755, 17404808, 6384004

29. HMR_1863
   glycocholate [extracellular] + 2 Na+ [extracellular] → glycocholate [cytosol] + 2 Na+ [cytosol]
   Genes: Slc10a2 [MGP_PahariEiJ_G0021265] or Slc10a1 [MGP_PahariEiJ_G0029660]
   Evidence: PMID 11076396, 11819755, 17404808, 6384004

30. HMR_1896
   ATP [cytosol] + bilirubin-bisglucuronoside [cytosol] + H2O [cytosol] → ADP [cytosol] + bilirubin-bisglucuronoside [extracellular] + H+ [cytosol] + Pi [cytosol]
   Genes: Abcc2 [MGP_PahariEiJ_G0014476] or Abcc1 [MGP_PahariEiJ_G0016186] or Abcc3 [MGP_PahariEiJ_G0018110]
   Evidence: PMID 16983557, 16847695

31. HMR_1867
   glycochenodeoxycholate [extracellular] + 2 Na+ [extracellular] → glycochenodeoxycholate [cytosol] + 2 Na+ [cytosol]
   Genes: Slc10a2 [MGP_PahariEiJ_G0021265] or Slc10a1 [MGP_PahariEiJ_G0029660]
   Evidence: PMID 11076396, 11819755, 17404808, 6384004

32. HMR_1874
   ATP [cytosol] + glycochenodeoxycholate [cytosol] + H2O [cytosol] → ADP [cytosol] + glycochenodeoxycholate [extracellular] + H+ [cytosol] + Pi [cytosol]
   Genes: Slc51b [MGP_PahariEiJ_G0015226] or Slc51a [MGP_PahariEiJ_G0016377] or Abcc3 [MGP_PahariEiJ_G0018110] or Abcb11 [MGP_PahariEiJ_G0025071] or Abcc4 [MGP_PahariEiJ_G0030611]
   Evidence: PMID 12663868, 17404808, 11076396

Subsystem: Bile acid recycling